Protein export - Mesocricetus auratus (golden hamster)
KEGG pathway maua03060
Organism: Mesocricetus auratus (golden hamster) (Eukaryotes > Animals > Mammals > Rodents)
The steps and any description are KEGG's general ones. This genome's genes are matched to them by orthology.
Class: Genetic Information Processing > Folding, sorting and degradation

[Genes]
* Get3 (101839795): ATPase GET3 [K01551; EC 7.3.2.7, 7.3.-.-]
* Srp14 (101843721): signal recognition particle subunit SRP14 [K03104]
* Srp19 (121144389): signal recognition particle subunit SRP19 [K03105]
* 101833350: signal recognition particle 54 kDa protein isoform X1 [K03106; EC 3.6.5.4]
* Srp68 (101836699): signal recognition particle subunit SRP68 [K03107]
* Srp72 (101841212): signal recognition particle subunit SRP72 [K03108]
* Srp9 (101830453): signal recognition particle subunit SRP9 [K03109]
* Oxa1l (101844434): YidC/Oxa1 family membrane protein insertase [K03217]
* 101822835: protein transport protein Sec61 subunit gamma-like [K07342]
* Sec61g (101833553): protein transport protein Sec61 subunit gamma [K07342]
* 106021133: protein transport protein Sec61 subunit gamma-like [K07342]
* Sec61b (101839141): protein transport protein Sec61 subunit beta [K09481]
* Hspa5 (101822689): endoplasmic reticulum chaperone BiP [K09490; EC 5.6.1.10]
* Sec63 (101829798): translocation protein SEC63 [K09540]
* Immp1l (101839103): mitochondrial inner membrane protease subunit 1 [K09647; EC 3.4.21.-]
* Sec61a2 (101828575): protein transport protein Sec61 subunit alpha isoform X1 [K10956]
* Sec61a1 (101833839): protein transport protein Sec61 subunit alpha [K10956]
* Srprb (101831845): signal recognition particle receptor subunit beta [K12272]
* Sec62 (101825209): translocation protein SEC62 isoform X1 [K12275]
* Spcs1 (101843719): signal peptidase complex subunit 1 [K12946; EC 3.4.-.-]
* Spcs2 (101831668): signal peptidase complex subunit 2 [K12947; EC 3.4.-.-]
* 101838775: signal peptidase complex subunit 3 [K12948; EC 3.4.-.-]
* Sec11a (101831866): signal peptidase complex catalytic subunit SEC11A [K13280; EC 3.4.21.89]
* Sec11c (101832198): signal peptidase complex catalytic subunit SEC11C [K13280; EC 3.4.21.89]
* Srpra (101840428): signal recognition particle receptor subunit alpha [K13431]
* Sgta (101823851): small glutamine-rich tetratricopeptide repeat-containing protein alpha isoform X1 [K16365]
* Get1 (101822577): guided entry of tail-anchored proteins factor 1 [K22384]
* Get4 (101830720): Golgi to ER traffic protein 4 homolog isoform X1 [K23387]
* Ubl4b (101824705): ubiquitin-like protein 4B [K23388]
* Ubl4a (101825805): ubiquitin-like protein 4A isoform X5 [K23388]
* 121137914: ubiquitin-like protein 4A [K23388]
* Bag6 (101822905): large proline-rich protein BAG6 isoform X1 [K23390]
* Tmem208 (101825587): transmembrane protein 208 [K27164]
